# Citrifermentans bremense R4

Carbohydrate-active enzymes of this genome, by CAZy family (locus or protein name [GenBank protein]).
Taxonomy ID: 60035
Lineage: cellular organisms; Bacteria; Pseudomonadati; Thermodesulfobacteriota; Desulfuromonadia; Geobacterales; Geobacteraceae; Citrifermentans
Glycoside Hydrolases (GH) in 22 proteins; GlycosylTransferases (GT) in 71 proteins; Polysaccharide Lyases (PL) in 1 proteins; Carbohydrate Esterases (CE) in 1 proteins; Auxiliary Activitys (AA) in 1 proteins; Carbohydrate-Binding Modules (CBM) in 9 proteins

GH13
  GEOBRER4_01200 (GlgE) [BCG45370.1]
  GEOBRER4_06920 [BCG45942.1]
  GEOBRER4_01210 (TreS) [BCG45371.1]
  GEOBRER4_01190 [BCG45369.1]
GH15
  GEOBRER4_13290 (fragment) [BCG46579.1]
GH23
  GEOBRER4_16490 [BCG46899.1]
  GEOBRER4_23590 [BCG47609.1]
  GEOBRER4_38240 [BCG49074.1]
GH23+CBM50+CBM50
  GEOBRER4_04700 [BCG45720.1]
GH57
  GEOBRER4_33330 [BCG48583.1]
  GEOBRER4_01180 [BCG45368.1]
GH77
  GEOBRER4_33130 (Malq_2) [BCG48563.1]
  GEOBRER4_31240 (Malq_1) (fragment) [BCG48374.1]
  GEOBRER4_n3263 [BCO11554.1]
GH133
  GEOBRER4_24810 [BCG47731.1]
GH171
  GEOBRER4_n1069 [BCG46279.1]
GHnc
  GEOBRER4_22720 [BCG47522.1]
  GEOBRER4_01810 [BCG45431.1]
GT2
  GEOBRER4_30620 [BCG48312.1]
  GEOBRER4_08100 [BCG46060.1]
  GEOBRER4_17110 [BCG46961.1]
  GEOBRER4_33830 [BCG48633.1]
  GEOBRER4_16760 [BCG46926.1]
  GEOBRER4_32790 [BCG48529.1]
  GEOBRER4_30680 [BCG48318.1]
  GEOBRER4_12040 [BCG46454.1]
  GEOBRER4_07170 [BCG45967.1]
  GEOBRER4_32780 [BCG48528.1]
  GEOBRER4_33730 (HfsG) [BCG48623.1]
  GEOBRER4_37550 [BCG49005.1]
  GEOBRER4_12010 [BCG46451.1]
  GEOBRER4_16690 [BCG46919.1]
  GEOBRER4_30920 [BCG48342.1]
  GEOBRER4_28500 [BCG48100.1]
  GEOBRER4_09080 [BCG46158.1]
  GEOBRER4_16680 [BCG46918.1]
  GEOBRER4_24030 [BCG47653.1]
  GEOBRER4_n2475 [BCO11429.1]
GT2+GTnc
  GEOBRER4_n2491 [BCO11432.1]
GT4
  GEOBRER4_33750 [BCG48625.1]
  GEOBRER4_32800 [BCG48530.1]
  GEOBRER4_16820 [BCG46932.1]
  GEOBRER4_23050 [BCG47555.1]
  GEOBRER4_33740 [BCG48624.1]
  GEOBRER4_16770 [BCG46927.1]
  GEOBRER4_23990 [BCG47649.1]
  GEOBRER4_23890 [BCG47639.1]
  GEOBRER4_33820 [BCG48632.1]
  GEOBRER4_03200 [BCG45570.1]
  GEOBRER4_25250 [BCG47775.1]
  GEOBRER4_38890 (fragment) [BCG49139.1]
  GEOBRER4_33720 [BCG48622.1]
  GEOBRER4_32810 [BCG48531.1]
  GEOBRER4_23920 [BCG47642.1]
  GEOBRER4_25270 (fragment) [BCG47777.1]
  GEOBRER4_24750 [BCG47725.1]
  GEOBRER4_25240 [BCG47774.1]
  GEOBRER4_n2488 [BCO11431.1]
GT4+GT2
  GEOBRER4_16780 (fragment) [BCG46928.1]
  GEOBRER4_n1744 [BCO11343.1]
GT5
  GEOBRER4_05730 (Glga1) [BCG45823.1]
  GEOBRER4_33320 (Glga2) [BCG48582.1]
GT9
  GEOBRER4_18070 [BCG47057.1]
  GEOBRER4_32710 [BCG48521.1]
  GEOBRER4_32820 [BCG48532.1]
  GEOBRER4_32730 [BCG48523.1]
GT19
  GEOBRER4_32870 (LpxB) [BCG48537.1]
GT20
  GEOBRER4_13320 (OtsA) [BCG46582.1]
GT21
  GEOBRER4_08520 (HpnI) [BCG46102.1]
GT28
  GEOBRER4_04890 (MurG) [BCG45739.1]
GT30
  GEOBRER4_32840 (KdtA) [BCG48534.1]
GT35
  GEOBRER4_37110 [BCG48961.1]
  GEOBRER4_22930 (Glgp_2) [BCG47543.1]
  GEOBRER4_20920 (Glgp_1) [BCG47342.1]
  GEOBRER4_34970 [BCG48747.1]
GT51
  GEOBRER4_01750 (MrcA) [BCG45425.1]
  GEOBRER4_34230 [BCG48673.1]
  GEOBRER4_00690 [BCG45319.1]
GT117
  GEOBRER4_n1720 [BCG46904.1]
GT119
  GEOBRER4_n2392 [BCG47556.1]
  GEOBRER4_n0504 [BCO11179.1]
GT121
  GEOBRER4_n2480 [BCG47641.1]
GTnc
  GEOBRER4_33840 [BCG48634.1]
  GEOBRER4_36340 (RkpO) [BCG48884.1]
GTnc+GT2
  GEOBRER4_24020 [BCG47652.1]
PLnc
  GEOBRER4_23980 [BCG47648.1]
CE11
  GEOBRER4_32360 (LpxC) [BCG48486.1]
AA18
  GEOBRER4_n0921 [BCG46138.1]
CBM48+GH13
  GEOBRER4_24800 [BCG47730.1]
  GEOBRER4_01170 [BCG45367.1]
  GEOBRER4_33080 (Glgx-1) [BCG48558.1]
  GEOBRER4_23620 [BCG47612.1]
CBM50
  GEOBRER4_12960 [BCG46546.1]
  GEOBRER4_15170 [BCG46767.1]
  GEOBRER4_07020 [BCG45952.1]
CBM50+CBM50
  GEOBRER4_32410 [BCG48491.1]